Glyoxylate and dicarboxylate metabolism in Shimia haliotis DSM 28453
Subsystem of EMBL GEMs Shimia haliotis DSM 28453, a genome-scale metabolic model of Shimia haliotis DSM 28453. It holds 3 reactions and 5 genes.
The model file names no subsystems; reactions are grouped by the subsystem or pathway that their identifiers have in BiGG, VMH, KEGG or MetaCyc, so a group may be only a fragment of its pathway.

1. Glycolate oxidase (GLYCTO1), EC 1.1.3.15
   Glycolate + O2 → Glyoxylate + Hydrogen peroxide  (cytosol)
   Genes: WP_093323106.1 and WP_093323108.1 and WP_093323111.1

2. Glyoxylate oxidase (GLXO1)
   Glyoxylate + H2O + NAD+ → 2 H+ + NADH + Oxalate  (cytosol)
   Genes: WP_093323192.1

3. Glycine oxidase (GLYO1), EC 1.4.3.19, 1.4.3.3
   Glycine + H2O + O2 → Glyoxylate + Hydrogen peroxide + Ammonium  (cytosol)
   Genes: WP_093318918.1

Genes: WP_093323192.1, WP_093323106.1, WP_093323108.1, WP_093323111.1, WP_093318918.1